# Folate biosynthesis - Blattabacterium cuenoti
KEGG pathway blp00790
Organism: Blattabacterium cuenoti (Prokaryotes > Bacteria > Bacteroidota > Blattabacterium)
Projected from a reference pathway through KEGG orthologs, so not all of it need apply to this organism.
Class: Metabolism > Metabolism of cofactors and vitamins

Tetrahydrofolate biosynthesis, GTP => THF (module M00126, partly present)
1. GTP => Formamidopyrimidine nucleoside triphosphate. GTP + H2O <=> Formamidopyrimidine nucleoside triphosphate (R00428, EC 3.5.4.16). Catalysed by GTP cyclohydrolase IA: folE (BPAA_067).
2. Formamidopyrimidine nucleoside triphosphate => 2,5-Diaminopyrimidine nucleoside triphosphate. Formamidopyrimidine nucleoside triphosphate + H2O <=> 2,5-Diaminopyrimidine nucleoside triphosphate + Formate (R05046, EC 3.5.4.16). Catalysed by GTP cyclohydrolase IA: folE.
3. 2,5-Diaminopyrimidine nucleoside triphosphate <=> 2,5-Diamino-6-(5'-triphosphoryl-3',4'-trihydroxy-2'-oxopentyl)-amino-4-oxopyrimidine (R05048, EC 3.5.4.16). Catalysed by GTP cyclohydrolase IA: folE.
4. 2,5-Diamino-6-(5'-triphosphoryl-3',4'-trihydroxy-2'-oxopentyl)-amino-4-oxopyrimidine => 7,8-Dihydroneopterin 3'-triphosphate. 7,8-Dihydroneopterin 3'-triphosphate + H2O <=> 2,5-Diamino-6-(5'-triphosphoryl-3',4'-trihydroxy-2'-oxopentyl)-amino-4-oxopyrimidine (R04639, EC 3.5.4.16). Catalysed by GTP cyclohydrolase IA: folE.
5. 7,8-Dihydroneopterin 3'-triphosphate => Dihydroneopterin phosphate. Reaction R04638. No gene is listed for this step.
6. Dihydroneopterin phosphate => 7,8-Dihydroneopterin. Reaction R04621. No gene is listed for this step.
7. 7,8-Dihydroneopterin => 6-(Hydroxymethyl)-7,8-dihydropterin. 7,8-Dihydroneopterin <=> Glycolaldehyde + 6-(Hydroxymethyl)-7,8-dihydropterin (R03504, EC 4.1.2.25). Catalysed by 7,8-dihydroneopterin aldolase/epimerase/oxygenase: folB (BPAA_352).
8. 6-(Hydroxymethyl)-7,8-dihydropterin => 6-Hydroxymethyl-7,8-dihydropterin diphosphate. ATP + 6-(Hydroxymethyl)-7,8-dihydropterin <=> AMP + 6-Hydroxymethyl-7,8-dihydropterin diphosphate (R03503, EC 2.7.6.3). Catalysed by 2-amino-4-hydroxy-6-hydroxymethyldihydropteridine diphosphokinase: folK (BPAA_013).
9. From the product of step 7: 6-(Hydroxymethyl)-7,8-dihydropterin => Dihydropteroate. 6-(Hydroxymethyl)-7,8-dihydropterin + 4-Aminobenzoate <=> Dihydropteroate + H2O (R03066, EC 2.5.1.15). Catalysed by dihydropteroate synthase: folP (BPAA_532).
10. From the product of step 8: 6-Hydroxymethyl-7,8-dihydropterin diphosphate => Dihydropteroate. 6-Hydroxymethyl-7,8-dihydropterin diphosphate + 4-Aminobenzoate <=> Diphosphate + Dihydropteroate (R03067, EC 2.5.1.15). Catalysed by dihydropteroate synthase: folP.
11. Dihydropteroate => Dihydrofolate. ATP + Dihydropteroate + L-Glutamate <=> ADP + Orthophosphate + Dihydrofolate (R02237, EC 6.3.2.12, 6.3.2.17). Catalysed by dihydrofolate synthase / folylpolyglutamate synthase: folC (BPAA_453).
12. Dihydrofolate <=> Tetrahydrofolate. Tetrahydrofolate + NAD+ <=> Dihydrofolate + NADH + H+ (R00936, EC 1.5.1.3). Catalysed by dihydrofolate reductase: folA (BPAA_194). Alternatively: Tetrahydrofolate + NADP+ <=> Dihydrofolate + NADPH + H+ (R00939, EC 1.5.1.3). Catalysed by dihydrofolate reductase: folA.

PreQ1 biosynthesis, GTP => 7-Aminomethyl-7-deazaguanine (module M00988, partly present)
1. GTP => Formamidopyrimidine nucleoside triphosphate. Reaction R00428 (folE), as in step 1 of module M00126.
2. Formamidopyrimidine nucleoside triphosphate => 2,5-Diaminopyrimidine nucleoside triphosphate. Reaction R05046 (folE), as in step 2 of module M00126.
3. 2,5-Diaminopyrimidine nucleoside triphosphate => 2,5-Diamino-6-(5'-triphosphoryl-3',4'-trihydroxy-2'-oxopentyl)-amino-4-oxopyrimidine. Reaction R05048 (folE), as in step 3 of module M00126.
4. 2,5-Diamino-6-(5'-triphosphoryl-3',4'-trihydroxy-2'-oxopentyl)-amino-4-oxopyrimidine => 7,8-Dihydroneopterin 3'-triphosphate. Reaction R04639 (folE), as in step 4 of module M00126.
5. 7,8-Dihydroneopterin 3'-triphosphate => 6-Carboxy-5,6,7,8-tetrahydropterin. 7,8-Dihydroneopterin 3'-triphosphate + H2O <=> 6-Carboxy-5,6,7,8-tetrahydropterin + Acetaldehyde + Triphosphate (R09959, EC 4.1.2.50). Catalysed by 6-pyruvoyltetrahydropterin/6-carboxytetrahydropterin synthase: ygcM (BPAA_446).
6. 6-Carboxy-5,6,7,8-tetrahydropterin => 7-Carboxy-7-carbaguanine. 6-Carboxy-5,6,7,8-tetrahydropterin <=> 7-Carboxy-7-carbaguanine + Ammonia (R10002, EC 4.3.99.3). Catalysed by 7-carboxy-7-deazaguanine synthase: BPAA_202.
7. 7-Carboxy-7-carbaguanine => 7-Cyano-7-carbaguanine. Reaction R09978. No gene is listed for this step.
8. 7-Cyano-7-carbaguanine => 7-Aminomethyl-7-carbaguanine. Reaction R07605. No gene is listed for this step.

Further reactions
  7,8-Dihydroneopterin 3'-triphosphate => 6-Pyruvoyltetrahydropterin. 7,8-Dihydroneopterin 3'-triphosphate <=> 6-Pyruvoyltetrahydropterin + Triphosphate (R04286, EC 4.2.3.12). Catalysed by 6-pyruvoyltetrahydropterin/6-carboxytetrahydropterin synthase: ygcM.
  7,8-Dihydroneopterin => 7,8-Dihydroxanthopterin. 7,8-Dihydroneopterin + Oxygen <=> 7,8-Dihydroxanthopterin + Formate + Glycolaldehyde (R11037, EC 1.13.11.81). Catalysed by 7,8-dihydroneopterin aldolase/epimerase/oxygenase: folB.
  7,8-Dihydroneopterin <=> 7,8-Dihydromonapterin (R11073, EC 5.1.99.8). Catalysed by 7,8-dihydroneopterin aldolase/epimerase/oxygenase: folB.
  Dihydrofolate <=> Folate. Dihydrofolate + NAD+ <=> Folate + NADH + H+ (R02235, EC 1.5.1.3). Catalysed by dihydrofolate reductase: folA.
  Folate => Tetrahydrofolate. Tetrahydrofolate + 2 NAD+ <=> Folate + 2 NADH + 2 H+ (R00937, EC 1.5.1.3). Catalysed by dihydrofolate reductase: folA.
  Tetrahydrofolate <=> THF-L-glutamate. ATP + Tetrahydrofolate + L-Glutamate <=> ADP + Orthophosphate + THF-L-glutamate (R00942, EC 6.3.2.17). Catalysed by dihydrofolate synthase / folylpolyglutamate synthase: folC.
  Folate => Tetrahydrofolate. Tetrahydrofolate + 2 NADP+ <=> Folate + 2 NADPH + 2 H+ (R00940, EC 1.5.1.3). Catalysed by dihydrofolate reductase: folA.
  Dihydrofolate <=> Folate. Dihydrofolate + NADP+ <=> Folate + NADPH + H+ (R02236, EC 1.5.1.3). Catalysed by dihydrofolate reductase: folA.
  7,8-Dihydrobiopterin => Tetrahydrobiopterin. Tetrahydrobiopterin + NADP+ <=> 7,8-Dihydrobiopterin + NADPH + H+ (R11765, EC 1.5.1.3). Catalysed by dihydrofolate reductase: folA.
  THF-polyglutamate <=> THF-polyglutamate. ATP + THF-polyglutamate(n) + L-Glutamate <=> ADP + Orthophosphate + THF-polyglutamate(n+1) (R04241, EC 6.3.2.17). Catalysed by dihydrofolate synthase / folylpolyglutamate synthase: folC.

Compounds on the reference map, across all species
GTP; Tetrahydrofolate; 5-Phospho-alpha-D-ribose 1-diphosphate; 4-Hydroxybenzoate; Chorismate; Glycolaldehyde; Dihydrobiopterin; Tetrahydrobiopterin; Dihydrofolate; Folate; 4-Aminobenzoate; Sepiapterin; Dihydropteroate; 5,6,7,8-Tetrahydromethanopterin; 6-(Hydroxymethyl)-7,8-dihydropterin; 2,5-Diamino-6-(5-phospho-D-ribosylamino)pyrimidin-4(3H)-one; Pyrimidodiazepine; 7,8-Dihydrobiopterin; THF-polyglutamate; 6-Pyruvoyltetrahydropterin; 6-Lactoyl-5,6,7,8-tetrahydropterin; 6-Hydroxymethyl-7,8-dihydropterin diphosphate; 7,8-Dihydroneopterin; 7,8-Dihydroneopterin 3'-triphosphate; Formamidopyrimidine nucleoside triphosphate; 2,5-Diaminopyrimidine nucleoside triphosphate; Molybdopterin; Dihydroneopterin phosphate; Neopterin; 7,8-Dihydromethanopterin; 2,5-Diamino-6-(5'-triphosphoryl-3',4'-trihydroxy-2'-oxopentyl)-amino-4-oxopyrimidine; Biopterin; THF-L-glutamate; 4-Amino-4-deoxychorismate; 4a-Hydroxytetrahydrobiopterin; 7-Cyano-7-carbaguanine; 7-Aminomethyl-7-carbaguanine; Molybdoenzyme molybdenum cofactor; Precursor Z; Tetrahydrosarcinapterin; Adenylated molybdopterin; Guanylyl molybdenum cofactor; 6-Carboxy-5,6,7,8-tetrahydropterin; 7-Carboxy-7-carbaguanine; L-threo-Tetrahydrobiopterin; 4-(beta-D-Ribofuranosyl)aniline 5'-phosphate; N-[(7,8-Dihydropterin-6-yl)methyl]-4-(beta-D-ribofuranosyl)aniline 5'-phosphate; 7,8-Dihydroneopterin 2'-phosphate; 7,8-Dihydroneopterin 2',3'-cyclic phosphate; 5,6,7,8-Tetrahydromonapterin; 7,8-Dihydromonapterin; 7,8-Dihydroxanthopterin; 7,8-Dihydromonapterin 3'-triphosphate; 4-(beta-D-Ribofuranosyl)phenol 5'-phosphate; (8S)-3',8-Cyclo-7,8-dihydroguanosine 5'-triphosphate; Cytidylyl molybdenum cofactor; Thio-molybdenum cofactor; 6-(1'-Hydroxy-2'-oxopropyl)-tetrahydropterin

Related pathways
  Purine metabolism; Phenylalanine, tyrosine and tryptophan biosynthesis; One carbon pool by folate; Methane metabolism
